Organism: Cucumis sativus
Source: MapMan bin assignment (MapMan store resource 536)

Genes assigned to this bin (4):
csav3_5g028420, csav3_3g010440, csav3_6g006710, csav3_4g029380

MapMan bin: Protein homeostasis > protein quality control > Hsp60 chaperone system > Hsp60-co-chaperone (Hsp10)
Identifier: 19.1.7.3
Parent bin: Protein homeostasis > protein quality control > Hsp60 chaperone system
